# Cell wall organisation > pectin > rhamnogalacturonan I > modification and degradation > alpha-L-arabinofuranosidase activities > bifunctional alpha-L-arabinofuranosidase and beta-D-xylosidase (ASD)

Organism: Aegilops tauschii
Source: MapMan bin assignment (PLAZA 5.0)

Genes assigned to this bin (6):
AET2Gv20196800, AET3Gv21215200, AET4Gv20268400, AET4Gv20271700, AET4Gv20467500, AET5Gv20367600

Identifier: 21.3.2.2.4.1
Parent bin: Cell wall organisation > pectin > rhamnogalacturonan I > modification and degradation > alpha-L-arabinofuranosidase activities
